# Pentose phosphate pathway - Marvinbryantia formatexigens
KEGG pathway mfor00030
Organism: Marvinbryantia formatexigens (Prokaryotes > Bacteria > Clostridia > Marvinbryantia)
Projected from a reference pathway through KEGG orthologs, so not all of it need apply to this organism.
Only part of this genome's gene assignments is listed here.
Class: Metabolism > Carbohydrate metabolism

[Pentose phosphate pathway (Pentose phosphate cycle) (module M00004, partly present)]
1. beta-D-Glucose 6-phosphate => D-Glucono-1,5-lactone 6-phosphate. Reaction R02736 or R10907.
2. D-Glucono-1,5-lactone 6-phosphate => 6-Phospho-D-gluconate. Reaction R02035.
3. 6-Phospho-D-gluconate => D-Ribulose 5-phosphate. Reaction R01528 or R10221.
4. D-Ribulose 5-phosphate <=> D-Xylulose 5-phosphate (R01529, EC 5.1.3.1). Catalysed by ribulose-phosphate 3-epimerase: rpe (NQ534_15570).
5. From the product of step 3: D-Ribulose 5-phosphate <=> D-Ribose 5-phosphate. D-Ribose 5-phosphate <=> D-Ribulose 5-phosphate (R01056, EC 5.3.1.6). Catalysed by ribose 5-phosphate isomerase B: rpiB (NQ534_07465).
6. D-Ribose 5-phosphate + D-Xylulose 5-phosphate <=> Sedoheptulose 7-phosphate + D-Glyceraldehyde 3-phosphate. Sedoheptulose 7-phosphate + D-Glyceraldehyde 3-phosphate <=> D-Ribose 5-phosphate + D-Xylulose 5-phosphate (R01641, EC 2.2.1.1). Catalysed by transketolase: NQ534_07850, NQ534_07855.
7. Sedoheptulose 7-phosphate + D-Glyceraldehyde 3-phosphate <=> D-Erythrose 4-phosphate + D-Fructose 6-phosphate. Reaction R08575.
8. D-Erythrose 4-phosphate + D-Xylulose 5-phosphate <=> D-Fructose 6-phosphate + D-Glyceraldehyde 3-phosphate. D-Fructose 6-phosphate + D-Glyceraldehyde 3-phosphate <=> D-Erythrose 4-phosphate + D-Xylulose 5-phosphate (R01067, EC 2.2.1.1). Catalysed by transketolase: NQ534_07850, NQ534_07855.
9. D-Fructose 6-phosphate <=> alpha-D-Glucose 6-phosphate. alpha-D-Glucose 6-phosphate <=> D-Fructose 6-phosphate (R13199, EC 5.3.1.9). Catalysed by glucose-6-phosphate isomerase: NQ534_11360.
10. alpha-D-Glucose 6-phosphate <=> beta-D-Glucose 6-phosphate (R02739, EC 5.3.1.9). Catalysed by glucose-6-phosphate isomerase: NQ534_11360.

[Formaldehyde assimilation, ribulose monophosphate pathway (module M00345, partly present)]
1. D-Ribulose 5-phosphate + Formaldehyde <=> D-arabino-Hex-3-ulose 6-phosphate. Reaction R05338.
2. D-arabino-Hex-3-ulose 6-phosphate <=> D-Fructose 6-phosphate. Reaction R05339.
3. D-Fructose 6-phosphate => D-Fructose 1,6-bisphosphate. ATP + D-Fructose 6-phosphate <=> ADP + D-Fructose 1,6-bisphosphate (R00756, EC 2.7.1.11). Catalysed by 6-phosphofructokinase 1: pfkA (NQ534_14770); ATP-dependent phosphofructokinase / diphosphate-dependent phosphofructokinase: NQ534_07875, NQ534_15425, NQ534_17800.
4. D-Fructose 1,6-bisphosphate <=> D-Glyceraldehyde 3-phosphate. D-Fructose 1,6-bisphosphate <=> Glycerone phosphate + D-Glyceraldehyde 3-phosphate (R01068, EC 4.1.2.13). Catalysed by fructose-bisphosphate aldolase, class II: fba (NQ534_08690), NQ534_19285.

[Further reactions]
2-Dehydro-3-deoxy-6-phospho-D-gluconate <=> D-Glyceraldehyde 3-phosphate + Pyruvate (R05605, EC 4.1.2.14). Catalysed by 2-dehydro-3-deoxyphosphogluconate aldolase / (4S)-4-hydroxy-2-oxoglutarate aldolase: NQ534_17160.
D-Ribose 5-phosphate <=> 5-Phospho-alpha-D-ribose 1-diphosphate. ATP + D-Ribose 5-phosphate <=> AMP + 5-Phospho-alpha-D-ribose 1-diphosphate (R01049, EC 2.7.6.1). Catalysed by ribose-phosphate pyrophosphokinase: NQ534_13740, NQ534_19085.
2-Dehydro-3-deoxy-D-gluconate => 2-Dehydro-3-deoxy-6-phospho-D-gluconate. ATP + 2-Dehydro-3-deoxy-D-gluconate <=> ADP + 2-Dehydro-3-deoxy-6-phospho-D-gluconate (R01541, EC 2.7.1.45). Catalysed by 2-dehydro-3-deoxygluconokinase: NQ534_06530, NQ534_11915.
D-Fructose 6-phosphate <=> D-Fructose 1,6-bisphosphate. Diphosphate + D-Fructose 6-phosphate <=> Orthophosphate + D-Fructose 1,6-bisphosphate (R00764, EC 2.7.1.90). Catalysed by ATP-dependent phosphofructokinase / diphosphate-dependent phosphofructokinase: NQ534_07875, NQ534_15425, NQ534_17800.
alpha-D-Glucose 6-phosphate <=> beta-D-Fructose 6-phosphate (R02740, EC 5.3.1.9). Catalysed by glucose-6-phosphate isomerase: NQ534_11360.
alpha-D-Ribose 1-phosphate <=> D-Ribose 5-phosphate (R01057, EC 5.4.2.2, 5.4.2.7). Catalysed by phosphoglucomutase: NQ534_03415, NQ534_10895; phosphopentomutase: NQ534_07400.
2-Deoxy-D-ribose 1-phosphate <=> 2-Deoxy-D-ribose 5-phosphate (R02749, EC 5.4.2.7). Catalysed by phosphopentomutase: NQ534_07400.
2-Deoxy-D-ribose 5-phosphate <=> D-Glyceraldehyde 3-phosphate. 2-Deoxy-D-ribose 5-phosphate <=> D-Glyceraldehyde 3-phosphate + Acetaldehyde (R01066, EC 4.1.2.4). Catalysed by deoxyribose-phosphate aldolase: deoC (NQ534_07390).

[Modules complete in this genome]
Glucuronate degradation, glucuronate => pyruvate + glyceraldehyde-3P (M00061)
PRPP biosynthesis, ribose-5P => PRPP (M00005)
Galacturonate degradation, bacteria, galacturonate => pyruvate + glyceraldehyde-3P (M00631)
